Pyridoxine 5'-phosphate biosynthesis in Bellilinea caldifistulae

Class: Cofactor biosynthesis. Proteins placed by automatic annotation (unreviewed entries).

Sub-pathway: pyridoxine 5'-phosphate from D-erythrose 4-phosphate
Step 3 of 5: phosphoserine transaminase (EC 2.6.1.52). Genes: serC (AC812_06000, A0A0P6X7E7)
  O-phospho-L-serine + 2-oxoglutarate = 3-phosphooxypyruvate + L-glutamate [RHEA:14329]
  4-(phosphooxy)-L-threonine + 2-oxoglutarate = (R)-3-hydroxy-2-oxo-4-phosphooxybutanoate + L-glutamate [RHEA:16573]
